Biotin biosynthesis in Edaphobacter aggregans

Class: Cofactor biosynthesis. Proteins placed by automatic annotation (unreviewed entries).

Member: 8-amino-7-oxononanoate synthase (EC 2.3.1.47). Genes: EDE15_2111 (A0A428MI90)
  6-carboxyhexanoyl-[ACP] + L-alanine + H(+) = (8S)-8-amino-7-oxononanoate + holo-[ACP] + CO2 [RHEA:42288]
